# Arid5b
Organism: Mus musculus (translated from human by orthology)
Evidence: text mining, prediction, high-throughput screens or automatic expansion of pathway diagrams; not curated as such by hand
Identifier: Q8BM75
Protein name: AT-rich interactive domain-containing protein 5B

Text-mined or predicted regulation:
Ar (Androgen receptor) regulates transcription of Arid5b [HTRIdb, ReMap, DoRothEA confidence D; PMID 20610535]
Transcription factors without a cited paper, each regulates transcription of Arid5b: Adnp, Arid3a, Atf2, Atf3, Atf4, Atf7, Bach2, Batf, Bcl11a, Cdx2, Cebpb, Cebpg, Creb1, E2f7, Elf3, Esr2, Esrra, Fosl1, Foxa2, Foxk1, Foxm1, Gata4, Gata6, Gm28047, Grhl2, Gtf2b, Hif1a, Hmbox1, Hnf1b, Hnf4g, Hoxb13, Irf1, Irf4, Jun, Junb, Jund, Kdm5b, Klf3, Klf4, Kmt2a, Lhx2, Maf, Mafb, Mafk, Max, Mef2a, Mef2c, Meis2, Mitf, Mnt, Myb, Mybl2, Nfatc1, Nfic, Nme2, Nr1h2, Nr2f2, Nr3c1, Otx2, Pax5, Pax6, Pax8, Pbx2, Pdx1, Pgr, Prdm1, Rela, Runx2, Rxra, Six2, Smad3, Sox13, Spib, Srf, Stat5a, Stat5b, Tbp, Tbx21, Tcf12, Tcf3, Tcf7, Tcf7l2, Tead4, Terf1, Tfap4, Tgif2, Tp63, Twist1, Usf1, Yy1, Zfp273, Zfp384, Zfp457, Zfp58, Zfp595, Zfp708, Zfp738, Zfp85, Zhx1, Znf143, Znf318, Znf728, Znf750 [ReMap, DoRothEA confidence D]; Ahr, Arnt, Bcl6, Crem, Ebf1, Fosl2, Foxo1, Hbp1, Klf6, Klf9, Maff, Nr2f6, Zfp217 [ARACNe-GTEx, ReMap, DoRothEA confidence C]; Cebpa [JASPAR, PAZAR, ReMap, DoRothEA confidence B]; Ctcf, Fos, Foxa1, Gata2, Gata3, Hnf4a, Spi1, Stat1, Tal1, Tfap2c [PAZAR, ReMap, DoRothEA confidence B]; E2f4, Egr1, Prdm14, Znf263 [PAZAR, DoRothEA confidence D]; Ep300 [ENCODE-proximal]; Ets1 [ARACNe-GTEx, PAZAR, DoRothEA confidence D]; Foxk2 [JASPAR, ReMap, DoRothEA confidence C]; Foxp1 [ARACNe-GTEx, PAZAR, ReMap, DoRothEA confidence B]; Gata1, Runx3, Tcf4 [HOCOMOCO, ReMap, DoRothEA confidence C]; Onecut1 [HOCOMOCO, JASPAR, ReMap, DoRothEA confidence C]; Runx1 [HOCOMOCO, PAZAR, ReMap, DoRothEA confidence B]; Sox2 [HOCOMOCO, JASPAR, PAZAR, ReMap, DoRothEA confidence B]